DNA replication in Cupriavidus necator H16

Class: Genetic information processing. Proteins placed by automatic annotation (unreviewed entries).

Member: ribonucleoside-diphosphate reductase (EC 1.17.4.1). Genes: nrdA (H16_A3235, Q0K6R1), nrdB (H16_A3234, Q0K6R2)
  a 2'-deoxyribonucleoside 5'-diphosphate + [thioredoxin]-disulfide + H2O = a ribonucleoside 5'-diphosphate + [thioredoxin]-dithiol [RHEA:23252]
